Pyrimidine metabolism in Staphylococcus carnosus (strain TM300)
Subsystem of Path2Models BMID000000142002, a genome-scale metabolic model of Staphylococcus carnosus (strain TM300). It holds 63 reactions and 43 genes.
The model assigns no subsystems; reactions are grouped by the KEGG pathway of their KEGG reaction, so a group may be only a fragment of its pathway. Arrows are two-way because the pipeline did not curate directions.

1. ATP:UMP phosphotransferase, EC 2.7.4.14, 2.7.4.22, 2.7.4.25, 2.7.4.4
   UDP + ADP ⇌ ATP + UMP(2-)  (intracellular)
   Genes: Sca_0893 or Sca_1109

2. UMP:diphosphate phospho-alpha-D-ribosyltransferase, EC 2.4.2.9
   uracil + 5-phosphoribosyl diphosphate ⇌ diphosphate(3-) + UMP(2-)  (intracellular)
   Genes: Sca_0812 or Sca_1615

3. Orotidine-5'-phosphate:diphosphate phospho-alpha-D-ribosyl-transferase, EC 2.4.2.10
   orotate + 5-phosphoribosyl diphosphate ⇌ diphosphate(3-) + orotidine 5'-phosphate(3-)  (intracellular)
   Genes: Sca_0821

4. orotidine-5'-phosphate carboxy-lyase (UMP-forming), EC 4.1.1.23
   H(+) + orotidine 5'-phosphate(3-) ⇌ CO(2) + UMP(2-)  (intracellular)
   Genes: Sca_0820

5. ATP:uridine 5'-phosphotransferase, EC 2.7.1.48
   H(+) + ADP + UMP(2-) ⇌ uridine + ATP  (intracellular)
   Genes: Sca_1223

6. UTP:uridine 5'-phosphotransferase, EC 2.7.1.48
   2 H(+) + UDP + UMP(2-) ⇌ UTP (3-) + uridine  (intracellular)
   Genes: Sca_1223

7. GTP:uridine 5'-phosphotransferase, EC 2.7.1.48
   H(+) + uridine + GTP ⇌ H(+) + GDP(2-) + UMP(2-)  (intracellular)
   Genes: Sca_1223

8. GTP:cytidine 5'-phosphotransferase, EC 2.7.1.-, 2.7.1.48
   H(+) + cytidine + GTP ⇌ H(+) + GDP(2-) + CMP  (intracellular)
   Genes: Sca_1223

9. ITP:uridine 5'-phosphotransferase, EC 2.7.1.48
   2 H(+) + UMP(2-) + IDP ⇌ uridine + ITP(3-)  (intracellular)
   Genes: Sca_1223

10. ITP:cytidine 5'-phosphotransferase, EC 2.7.1.48
   2 H(+) + CMP + IDP ⇌ cytidine + ITP(3-)  (intracellular)
   Genes: Sca_1223

11. ATP:cytidine 5'-phosphotransferase, EC 2.7.1.-, 2.7.1.48, 2.7.1.76
   H(+) + CMP + ADP ⇌ ATP + cytidine  (intracellular)
   Genes: Sca_1223

12. UTP:cytidine 5'-phosphotransferase, EC 2.7.1.48
   2 H(+) + UDP + CMP ⇌ UTP (3-) + cytidine  (intracellular)
   Genes: Sca_1223

13. dATP:cytidine 5'-phosphotransferase, EC 2.7.1.48
   H(+) + CMP + dADP ⇌ dATP + cytidine  (intracellular)
   Genes: Sca_1223

14. dGTP:cytidine 5'-phosphotransferase, EC 2.7.1.48
   2 H(+) + CMP + dGDP ⇌ cytidine + dGTP(3-)  (intracellular)
   Genes: Sca_1223

15. dTTP:cytidine 5'-phosphotransferase, EC 2.7.1.48
   2 H(+) + dTDP + CMP ⇌ cytidine + dTTP(3-)  (intracellular)
   Genes: Sca_1223

16. dCTP:cytidine 5'-phosphotransferase, EC 2.7.1.48
   2 H(+) + CMP + dCDP ⇌ cytidine + dCTP(3-)  (intracellular)
   Genes: Sca_1223

17. dUTP:cytidine 5'-phosphotransferase, EC 2.7.1.48
   2 H(+) + CMP + dUDP ⇌ cytidine + dUTP(3-)  (intracellular)
   Genes: Sca_1223

18. Cytidine aminohydrolase, EC 3.5.4.5
   H(+) + H2O + cytidine ⇌ NH4(+) + uridine  (intracellular)
   Genes: Sca_1190

19. UTP:ammonia ligase (ADP-forming), EC 6.3.4.2
   2 H(+) + CTP(3-) + ADP + phosphate ⇌ UTP (3-) + NH4(+) + ATP  (intracellular)
   Genes: Sca_1630

20. dCMP aminohydrolase, EC 3.5.4.12, 3.5.4.14
   H(+) + H2O + dCMP(2-) ⇌ NH4(+) + dUMP  (intracellular)
   Genes: Sca_1211

21. dUTP nucleotidohydrolase, EC 3.6.1.19, 3.6.1.23
   H2O + dUTP(3-) ⇌ H(+) + diphosphate(3-) + dUMP  (intracellular)
   Genes: Sca_0486 or Sca_0771

22. ATP:dUMP phosphotransferase, EC 2.7.4.14, 2.7.4.22, 2.7.4.25, 2.7.4.4, 2.7.4.9, 2.7.4.-
   dUDP + ADP ⇌ dUMP + ATP  (intracellular)
   Genes: Sca_0123

23. ATP:deoxyuridine 5'-phosphotransferase, EC 2.7.1.21, 2.7.1.76
   H(+) + dUMP + ADP ⇌ ATP + 2'-deoxyuridine  (intracellular)
   Genes: Sca_1622

24. Deoxycytidine aminohydrolase, EC 3.5.4.14, 3.5.4.5
   H(+) + H2O + 2'-deoxycytidine ⇌ NH4(+) + 2'-deoxyuridine  (intracellular)
   Genes: Sca_1190

25. deoxyuridine:orthophosphate 2-deoxy-D-ribosyltransferase, EC 2.4.2.1, 2.4.2.2, 2.4.2.23, 2.4.2.4
   2'-deoxyuridine + phosphate ⇌ uracil + 2-deoxy-alpha-D-ribose 1-phosphate(2-)  (intracellular)
   Genes: Sca_1641

26. 5,10-Methylenetetrahydrofolate:dUMP C-methyltransferase, EC 2.1.1.45
   (6R)-5,10-methylenetetrahydrofolate + dUMP ⇌ dTMP + dihydrofolate(2-)  (intracellular)
   Genes: Sca_1071

27. ATP:dTMP phosphotransferase, EC 2.7.4.12, 2.7.4.9
   dTDP + ADP ⇌ dTMP + ATP  (intracellular)
   Genes: Sca_0123

28. ATP:thymidine 5'-phosphotransferase, EC 2.7.1.21
   H(+) + dTMP + ADP ⇌ ATP + thymidine  (intracellular)
   Genes: Sca_1622

29. UTP:RNA uridylyltransferase, EC 2.7.7.48, 2.7.7.52, 2.7.7.6
   diphosphate(3-) + A 3'-phosphopolynucleotide ⇌ UTP (3-) + A 3'-phosphopolynucleotide  (intracellular)
   Genes: Sca_0199 or Sca_0200 or Sca_0827 or Sca_1631 or Sca_1709

30. polyribonucleotide:phosphate uridylyltransferase, EC 2.7.7.8
   UDP + A 3'-phosphopolynucleotide ⇌ A 3'-phosphopolynucleotide + phosphate  (intracellular)
   Genes: Sca_0914

31. CTP:RNA cytidylyltransferase (DNA-directed), EC 2.7.7.48, 2.7.7.6
   A 3'-phosphopolynucleotide + CTP(3-) ⇌ diphosphate(3-) + A 3'-phosphopolynucleotide  (intracellular)
   Genes: Sca_0199 or Sca_0200 or Sca_0827 or Sca_1631 or Sca_1709

32. polyribonucleotide:phosphate cytidylyltransferase, EC 2.7.7.8
   CDP + A 3'-phosphopolynucleotide ⇌ A 3'-phosphopolynucleotide + phosphate  (intracellular)
   Genes: Sca_0914

33. Deoxycytidine triphosphate:DNA deoxynucleotidyltransferase (DNA-directed), EC 2.7.7.7
   diphosphate(3-) + DNA ⇌ dCTP(3-) + DNA  (intracellular)
   Genes: Sca_0119 or Sca_0125 or Sca_0899 or Sca_1208 or Sca_1297 or Sca_1308 or Sca_1466 or Sca_2473

34. dCTP:uridine 5'-phosphotransferase, EC 2.7.1.48
   2 H(+) + dCDP + UMP(2-) ⇌ uridine + dCTP(3-)  (intracellular)
   Genes: Sca_1223

35. 2'-Deoxyuridine 5'-triphosphate:oxydized-thioredoxin 2'-oxidoreductase, EC 1.17.4.2
   thioredoxin + CTP(3-) ⇌ thioredoxin disulfide + H2O + dCTP(3-)  (intracellular)
   Genes: Sca_1845

36. ATP:dCDP phosphotransferase, EC 2.7.4.6
   H(+) + ATP + dCDP ⇌ dCTP(3-) + ADP  (intracellular)
   Genes: Sca_1101

37. 2'-Deoxyuridine 5'-diphosphate:oxidized-thioredoxin 2'-oxidoreductase, EC 1.17.4.1
   thioredoxin + UDP ⇌ thioredoxin disulfide + H2O + dUDP  (intracellular)
   Genes: Sca_0379 or Sca_0380

38. dUTP:uridine 5'-phosphotransferase, EC 2.7.1.48
   2 H(+) + dUDP + UMP(2-) ⇌ uridine + dUTP(3-)  (intracellular)
   Genes: Sca_1223

39. 2'-Deoxyuridine 5'-triphosphate:oxydized-thioredoxin 2'-oxidoreductase, EC 1.17.4.2
   thioredoxin disulfide + H2O + dUTP(3-) ⇌ UTP (3-) + thioredoxin  (intracellular)
   Genes: Sca_1845

40. NADPH:oxidized-thioredoxin oxidoreductase, EC 1.6.4.5, 1.8.1.9
   H(+) + thioredoxin disulfide + NADPH ⇌ thioredoxin + NADP(+)  (intracellular)
   Genes: Sca_0413 or Sca_1872

41. 2'-Deoxycytidine diphosphate:oxidized-thioredoxin 2'-oxidoreductase, EC 1.17.4.1
   thioredoxin + CDP ⇌ thioredoxin disulfide + H2O + dCDP  (intracellular)
   Genes: Sca_0379 or Sca_0380

42. ATP:dCMP phosphotransferase, EC 2.7.4.14, 2.7.4.25, 2.7.4.-
   dCDP + ADP ⇌ dCMP(2-) + ATP  (intracellular)
   Genes: Sca_1109

43. ATP:deoxycitidine 5'-phosphotransferase, EC 2.7.1.145, 2.7.1.21, 2.7.1.74, 2.7.1.76
   H(+) + dCMP(2-) + ADP ⇌ ATP + 2'-deoxycytidine  (intracellular)
   Genes: Sca_0220

44. dCDP nucleotidohydrolase, EC 3.6.1.12, 3.6.1.15, 3.6.1.19, 3.6.1.6, 3.6.1.9
   H2O + dCDP ⇌ H(+) + dCMP(2-) + phosphate  (intracellular)
   Genes: Sca_1109

45. ATP:UDP phosphotransferase, EC 2.7.4.6
   H(+) + UDP + ATP ⇌ UTP (3-) + ADP  (intracellular)
   Genes: Sca_1101

46. UTP:L-glutamine amido-ligase (ADP-forming), EC 6.3.4.2
   2 H(+) + CTP(3-) + ADP + L-glutamate + phosphate ⇌ UTP (3-) + H2O + ATP + L-glutamine zwitterion  (intracellular)
   Genes: Sca_1630

47. hydrogen-carbonate:L-glutamine amido-ligase (ADP-forming, carbamate-phosphorylating), EC 6.3.5.5
   H2O + 2 ATP + L-glutamine zwitterion + bicarbonate ⇌ 2 H(+) + carbamoyl phosphate(2-) + 2 ADP + L-glutamate + phosphate  (intracellular)
   Genes: Sca_0816 or Sca_0817

48. carbamoyl-phosphate:L-aspartate carbamoyltransferase, EC 2.1.3.2
   H(+) + N-carbamoyl-L-aspartate(2-) + phosphate ⇌ carbamoyl phosphate(2-) + L-aspartate(1-)  (intracellular)
   Genes: Sca_0814

49. Uridine triphosphate pyrophosphohydrolase, EC 3.1.3.31, 3.1.4.1, 3.6.1.19, 3.6.1.23, 3.6.1.8, 3.6.1.9
   H(+) + diphosphate(3-) + UMP(2-) ⇌ UTP (3-) + H2O  (intracellular)
   Genes: Sca_0771

50. ATP:dUDP phosphotransferase, EC 2.7.4.6
   H(+) + ATP + dUDP ⇌ dUTP(3-) + ADP  (intracellular)
   Genes: Sca_1101

51. dATP:uridine 5'-phosphotransferase, EC 2.7.1.48
   H(+) + dADP + UMP(2-) ⇌ dATP + uridine  (intracellular)
   Genes: Sca_1223

52. dGTP:uridine 5'-phosphotransferase, EC 2.7.1.48
   2 H(+) + dGDP + UMP(2-) ⇌ uridine + dGTP(3-)  (intracellular)
   Genes: Sca_1223

53. dTTP:uridine 5'-phosphotransferase, EC 2.7.1.48
   2 H(+) + dTDP + UMP(2-) ⇌ uridine + dTTP(3-)  (intracellular)
   Genes: Sca_1223

54. deoxythymidine triphosphate:DNA deoxynucleotidyltransferase (DNA-directed), EC 2.7.7.7
   diphosphate(3-) + DNA ⇌ dTTP(3-) + DNA  (intracellular)
   Genes: Sca_0119 or Sca_0125 or Sca_0899 or Sca_1208 or Sca_1297 or Sca_1308 or Sca_1466 or Sca_2473

55. ATP:dTDP phosphotransferase, EC 2.7.4.6
   H(+) + dTDP + ATP ⇌ dTTP(3-) + ADP  (intracellular)
   Genes: Sca_1101

56. Cytidine:orthophosphate alpha-D-ribosyltransferase, EC 2.4.2.2
   cytidine + phosphate ⇌ alpha-D-ribose 1-phosphate(2-) + cytosine  (intracellular)
   Genes: Sca_2012

57. Cytidine ribohydrolase, EC 3.2.2.1, 3.2.2.3, 3.2.2.8
   H2O + cytidine ⇌ beta-D-ribose + cytosine  (intracellular)
   Genes: Sca_2012

58. (S)-dihydroorotate:fumarate oxidoreductase, EC 1.3.98.1
   orotate + succinate(2-) ⇌ (S)-dihydroorotate + fumarate(2-)  (intracellular)
   Genes: Sca_0819

59. (S)-dihydroorotate amidohydrolase, EC 3.5.2.3
   H2O + (S)-dihydroorotate ⇌ H(+) + N-carbamoyl-L-aspartate(2-)  (intracellular)
   Genes: Sca_0815

60. (S)-dihydroorotate:quinone oxidoreductase, EC 1.3.5.2
   orotate + a quinol ⇌ a quinone + (S)-dihydroorotate  (intracellular)
   Genes: Sca_0819

61. (S)-dihydroorotate:NAD+ oxidoreductase, EC 1.3.1.14, 1.3.3.2, 1.3.99.11
   H(+) + NADH(2-) + orotate ⇌ (S)-dihydroorotate + NAD(+)  (intracellular)
   Genes: Sca_0819

62. ATP:CDP phosphotransferase, EC 2.7.4.3, 2.7.4.6
   H(+) + CDP + ATP ⇌ CTP(3-) + ADP  (intracellular)
   Genes: Sca_1101

63. ATP:CMP phosphotransferase, EC 2.7.4.14, 2.7.4.25, 2.7.4.3
   CDP + ADP ⇌ ATP + CMP  (intracellular)
   Genes: Sca_1109

Genes: Sca_0379, Sca_0380, Sca_0893, Sca_1109, Sca_0816, Sca_0817, Sca_0814, Sca_0815, Sca_0819, Sca_0821, Sca_0914, Sca_0199, Sca_0200, Sca_0827, Sca_1631, Sca_1709, Sca_1101, Sca_1630, Sca_0812, Sca_1615, Sca_1223, Sca_1190, Sca_2012, Sca_0413, Sca_1872, Sca_1845, Sca_0119, Sca_0125, Sca_0899, Sca_1208, Sca_1297, Sca_1308, Sca_1466, Sca_2473, Sca_0220, Sca_1211, Sca_0486, Sca_0771, Sca_0123, Sca_1622, Sca_1641, Sca_1071, Sca_0820